Phytoene biosynthesis in Corynebacterium provencense

Class: Carotenoid biosynthesis. Proteins placed by automatic annotation (unreviewed entries).

Other members. Genes: crtB (Csp1_21960, A0A2Z3YXW9)
